One subsystem of AGORA2 Paeniclostridium sordellii SSCC18392, a genome-scale metabolic model of Paeniclostridium sordellii SSCC18392, version 2.01: 7 reactions and 10 genes.
Reactions are grouped by the subsystem they have in other AGORA2 strains.

1. thiazole phosphate synthesis
   ATP + L-cysteine + 1-deoxy-D-xylulose 5-phosphate + L-tyrosine => 4-Hydroxy-benzyl alcohol + 4-Methyl-5-(2-phosphoethyl)-thiazole + L-alanine + AMP + CO2 + H2O + H+ + Diphosphate  (cytoplasm)
   Genes: unknown genes and (Paeniclostridium_sordellii_SSCC18392__.RAST.CDS.1992 or Paeniclostridium_sordellii_SSCC18392__.RAST.CDS.2927 or Paeniclostridium_sordellii_SSCC18392__.RAST.CDS.3095 or Paeniclostridium_sordellii_SSCC18392__.RAST.CDS.3358 or Paeniclostridium_sordellii_SSCC18392__.RAST.CDS.1085)
   MetaNetX MNXR69971

2. thiamine-phosphate diphosphorylase, EC 2.5.1.3
   2-Methyl-4-amino-5-hydroxymethylpyrimidine diphosphate + 4-Methyl-5-(2-phosphoethyl)-thiazole + H+ => Diphosphate + Thiamin monophosphate  (cytoplasm)
   Genes: Paeniclostridium_sordellii_SSCC18392__.RAST.CDS.1763
   MetaNetX MNXR55960

3. Thiamin Pyrophosphokinase (Ec 2.7.6.2)
   ATP + Thiamin => AMP + H+ + Thiamine diphosphate  (cytoplasm)
   Genes: Paeniclostridium_sordellii_SSCC18392__.RAST.CDS.2504
   KEGG R00619; MetaNetX MNXR104886

4. thiaminase, EC 3.5.99.2
   H2O + Thiamin => 4-Amino-5-hydroxymethyl-2-methylpyrimidine + 4-Methyl-5-(2-hydroxyethyl)-thiazole + H+  (cytoplasm)
   Genes: Paeniclostridium_sordellii_SSCC18392__.RAST.CDS.1765
   MetaNetX MNXR5106

5. hydroxymethylpyrimidine kinase (ATP), EC 2.7.1.49
   4-Amino-5-hydroxymethyl-2-methylpyrimidine + ATP => 4-Amino-2-methyl-5-phosphomethylpyrimidine + ADP + H+  (cytoplasm)
   Genes: Paeniclostridium_sordellii_SSCC18392__.RAST.CDS.1767
   MetaNetX MNXR2985

6. phosphomethylpyrimidine kinase, EC 2.7.4.7
   4-Amino-2-methyl-5-phosphomethylpyrimidine + ATP => 2-Methyl-4-amino-5-hydroxymethylpyrimidine diphosphate + ADP  (cytoplasm)
   Genes: Paeniclostridium_sordellii_SSCC18392__.RAST.CDS.1767
   MetaNetX MNXR69768

7. hydroxyethylthiazole kinase, EC 2.7.1.50
   4-Methyl-5-(2-hydroxyethyl)-thiazole + ATP => 4-Methyl-5-(2-phosphoethyl)-thiazole + ADP + H+  (cytoplasm)
   Genes: Paeniclostridium_sordellii_SSCC18392__.RAST.CDS.1766
   MetaNetX MNXR2946

Genes: Paeniclostridium_sordellii_SSCC18392__.RAST.CDS.1766, Paeniclostridium_sordellii_SSCC18392__.RAST.CDS.1767, Paeniclostridium_sordellii_SSCC18392__.RAST.CDS.1992, Paeniclostridium_sordellii_SSCC18392__.RAST.CDS.2927, Paeniclostridium_sordellii_SSCC18392__.RAST.CDS.3095, Paeniclostridium_sordellii_SSCC18392__.RAST.CDS.3358, Paeniclostridium_sordellii_SSCC18392__.RAST.CDS.1085, Paeniclostridium_sordellii_SSCC18392__.RAST.CDS.2504, Paeniclostridium_sordellii_SSCC18392__.RAST.CDS.1765, Paeniclostridium_sordellii_SSCC18392__.RAST.CDS.1763

Subsystem: Thiamine metabolism